Citric Acid Cycle in Desulfovibrio alaskensis G20
Subsystem of EMBL GEMs Desulfovibrio alaskensis G20, a genome-scale metabolic model of Desulfovibrio alaskensis G20. It holds 8 reactions and 9 genes.
The model file names no subsystems; reactions are grouped by the subsystem or pathway that their identifiers have in BiGG, VMH, KEGG or MetaCyc, so a group may be only a fragment of its pathway.

1. Fumarase (FUM), EC 4.2.1.2
   Fumarate + H2O <=> L-Malate  (cytosol)
   Genes: WP_011366391.1 or (WP_011367256.1 and WP_011367257.1)

2. Malate dehydrogenase (MDH), EC 1.1.1.37
   L-Malate + Nicotinamide adenine dinucleotide <=> H+ + Nicotinamide adenine dinucleotide - reduced + Oxaloacetate  (cytosol)
   Genes: WP_011366918.1

3. Citrate synthase (CS), EC 2.3.3.3
   Acetyl-CoA + H2O + Oxaloacetate => Citrate + Coenzyme A + H+  (cytosol)
   Genes: WP_011366640.1

4. Aconitase (ACONT), EC 4.2.1.3
   Citrate <=> Isocitrate  (cytosol)
   Genes: WP_011367377.1

5. Aconitase (half-reaction B, Isocitrate hydro-lyase) (ACONTb), EC 4.2.1.3
   Cis-Aconitate + H2O <=> Isocitrate  (cytosol)
   Genes: WP_011367377.1

6. Isocitrate dehydrogenase (NADP) (ICDHyr), EC 1.1.1.42
   Isocitrate + Nicotinamide adenine dinucleotide phosphate <=> 2-Oxoglutarate + CO2 + Nicotinamide adenine dinucleotide phosphate - reduced  (cytosol)
   Genes: WP_011369174.1

7. Ferredoxin oxidoreductase (OOR2)
   2-Oxoglutarate + Coenzyme A + Ferredoxin (oxidized form 4:2) => CO2 + H+ + Succinyl-CoA + Ferredoxin (reduced form 4:2)  (cytosol)
   Genes: WP_011367719.1 and WP_081428187.1

8. Aconitase (half-reaction A, Citrate hydro-lyase) (ACONTa), EC 4.2.1.3
   Citrate <=> Cis-Aconitate + H2O  (cytosol)
   Genes: WP_011367377.1

Genes: WP_011367377.1, WP_011366640.1, WP_011366391.1, WP_011367256.1, WP_011367257.1, WP_011369174.1, WP_011366918.1, WP_011367719.1, WP_081428187.1